Pathway: Teichoic acid biosynthesis - Azoarcus sp. DD4
KEGG pathway azr00552
Organism: Azoarcus sp. DD4 (Prokaryotes > Bacteria > Betaproteobacteria > Azoarcus)
Derived from the reference map by orthology, which does not show that the pathway is active here.
Class: Metabolism > Glycan biosynthesis and metabolism

Reactions
- di-trans,poly-cis-Undecaprenyl diphosphate => di-trans,poly-cis-Undecaprenyl phosphate. di-trans,poly-cis-Undecaprenyl diphosphate + H2O <=> di-trans,poly-cis-Undecaprenyl phosphate + Orthophosphate (R05627, EC 3.6.1.27). Catalysed by undecaprenyl-diphosphatase: CJ010_04445.
- UDP-D-glucose + 1,2-Diacyl-sn-glycerol => alpha-Glc-DAG. UDP-D-glucose + 1,2-Diacyl-sn-glycerol <=> UDP + alpha-Glc-DAG (R12902, EC 2.4.1.337). Catalysed by 1,2-diacylglycerol 3-alpha-glucosyltransferase: CJ010_05770.
